Pyridoxal 5'-phosphate salvage in Colletotrichum gloeosporioides

Class: Cofactor metabolism. Proteins placed by automatic annotation (unreviewed entries).

Other members. Genes: GCG54_00008017 (A0A8H4CMQ0), GCG54_00014487 (A0A8H4CX88)
